One subsystem of Gut microbiome atlas model msp_0920, a genome-scale metabolic model of unclassified Prevotellaceae (metagenomic species pangenome msp_0920): 3 reactions.
The model file names no subsystems; reactions are grouped by the subsystem or pathway that their identifiers have in BiGG, VMH, KEGG or MetaCyc, so a group may be only a fragment of its pathway.

- H2O + cis-2-Methyl-5-isopropylhexa-2,5-dienoyl-CoA <-> 3-Hydroxy-2,6-dimethyl-5-methylene-heptanoyl-CoA in the cytosol. cis-2-Methyl-5-isopropylhexa-2,5-dienoyl-CoA hydro-lyase (EC 4.2.1.17), no gene assigned.
- H2O + trans-2-Methyl-5-isopropylhexa-2,5-dienoyl-CoA <-> 3-Hydroxy-2,6-dimethyl-5-methylene-heptanoyl-CoA in the cytosol. trans-2-Methyl-5-isopropylhexa-2,5-dienoyl-CoA hydro-lyase (EC 4.2.1.17), no gene assigned.
- H2O + (4S,7R)-4-Isopropenyl-7-methyl-2-oxo-oxepanone -> (3S)-6-Hydroxy-3-isopropenyl-heptanoate in the cytosol. 4-isopropenyl-7-methyloxepan-2-one lactonohydrolase (EC 3.1.1.83), no gene assigned.

Subsystem: Limonene and pinene degradation